Organism: Marchantia polymorpha
Source: MapMan bin assignment (PLAZA 5.0)

Genes assigned to this bin (1):
- Mapoly0022s0008

MapMan bin: RNA processing > RNA modification > tRNA methylation > tRNA cytidine-methyltransferase (TRM4)
Identifier: 16.5.7.9
Parent bin: RNA processing > RNA modification > tRNA methylation
